Organism: Aquimarina algiphila. Proteins placed by automatic annotation (unreviewed entries).

Sub-pathway: AMP from IMP
Step 1 of 2: adenylosuccinate synthase (EC 6.3.4.4). Genes: purA (FOF46_01830, A0A554VQU7)
  IMP + L-aspartate + GTP = N(6)-(1,2-dicarboxyethyl)-AMP + GDP + phosphate + 2 H(+) [RHEA:15753]
Step 2 of 2: adenylosuccinate lyase (EC 4.3.2.2). Genes: purB (FOF46_15115, A0A554VIT9)
  N(6)-(1,2-dicarboxyethyl)-AMP = fumarate + AMP [RHEA:16853]
  (2S)-2-[5-amino-1-(5-phospho-beta-D-ribosyl)imidazole-4-carboxamido]succinate = 5-amino-1-(5-phospho-beta-D-ribosyl)imidazole-4-carboxamide + fumarate [RHEA:23920]

Pathway: AMP biosynthesis via de novo pathway (purine metabolism) in Aquimarina algiphila.
